One subsystem of EMBL GEMs Streptomyces flavovariabilis NRRL B 16367, a genome-scale metabolic model of Streptomyces flavovariabilis NRRL B 16367: 51 reactions and 37 genes.
The model file names no subsystems; reactions are grouped by the subsystem or pathway that their identifiers have in BiGG, VMH, KEGG or MetaCyc, so a group may be only a fragment of its pathway.

reaction | equation | compartment | EC | gene rule | PMID
Acyl-CoA dehydrogenase (butanoyl-CoA) | Butanoyl-CoA + FAD <=> Crotonoyl-CoA + FADH2 | cytosol | 1.3.99.3 | WP_031134324.1 or WP_031134595.1 or WP_031136471.1 or WP_031137488.1 or WP_031137535.1 or WP_031141620.1 or WP_031142359.1 or WP_045296281.1 | -
3-hydroxyacyl-CoA dehydratase (3-hydroxybutanoyl-CoA) | (S)-3-Hydroxybutanoyl-CoA <=> Crotonoyl-CoA + H2O | cytosol | 4.2.1.55 | WP_031131136.1 or WP_031132767.1 or WP_031134494.1 or WP_031136054.1 or WP_031141367.1 or WP_031144264.1 | -
Acyl-CoA dehydrogenase (hexanoyl-CoA) | FAD + Hexanoyl-CoA (n-C6:0CoA) <=> FADH2 + Trans-Hex-2-enoyl-CoA | cytosol | 1.3.99.3 | WP_031134324.1 or WP_031134595.1 or WP_031136471.1 or WP_031137488.1 or WP_031137535.1 or WP_031141620.1 or WP_031142359.1 or WP_045296281.1 | -
3-hydroxyacyl-CoA dehydratase (3-hydroxyhexanoyl-CoA) | (S)-3-Hydroxyhexanoyl-CoA <=> H2O + Trans-Hex-2-enoyl-CoA | cytosol | 4.2.1.74 | WP_031131136.1 or WP_031132767.1 or WP_031134494.1 or WP_031136054.1 or WP_031141367.1 or WP_031142740.1 or WP_031144264.1 | -
Acyl-CoA dehydrogenase (octanoyl-CoA) | FAD + Octanoyl-CoA (n-C8:0CoA) <=> FADH2 + Trans-Oct-2-enoyl-CoA | cytosol | 1.3.99.3 | WP_031134324.1 or WP_031134595.1 or WP_031137488.1 or WP_031137535.1 or WP_031141620.1 or WP_031142359.1 or WP_045296281.1 | -
3-hydroxyacyl-CoA dehydratase (3-hydroxyoctanoyl-CoA) | (S)-3-Hydroxyoctanoyl-CoA <=> H2O + Trans-Oct-2-enoyl-CoA | cytosol | 4.2.1.74 | WP_031131136.1 or WP_031132767.1 or WP_031134494.1 or WP_031136054.1 or WP_031141367.1 or WP_031142740.1 or WP_031144264.1 | -
Acyl-CoA dehydrogenase (dodecanoyl-CoA) | Dodecanoyl-CoA (n-C12:0CoA) + FAD => Trans-Dodec-2-enoyl-CoA + FADH2 | cytosol | 1.3.99.3 | WP_031134324.1 or WP_031134595.1 or WP_031137488.1 or WP_031137535.1 or WP_031141620.1 or WP_031142359.1 or WP_045296281.1 | -
3-hydroxyacyl-CoA dehydratase (3-hydroxydodecanoyl-CoA) | (S)-3-Hydroxydodecanoyl-CoA <=> Trans-Dodec-2-enoyl-CoA + H2O | cytosol | 4.2.1.74 | WP_031131136.1 or WP_031134494.1 or WP_031136054.1 or WP_031141367.1 or WP_031144264.1 | -
Acyl-CoA dehydrogenase (tetradecanoyl-CoA) | FAD + Tetradecanoyl-CoA (n-C14:0CoA) <=> FADH2 + Trans-Tetradec-2-enoyl-CoA | cytosol | 1.3.99.3 | WP_031134324.1 or WP_031134595.1 or WP_031137488.1 or WP_031137535.1 or WP_031141620.1 or WP_031142359.1 or WP_045296281.1 | -
3-cis-2-trans-enoyl-CoA isomerase | Tetradecenoyl-CoA (n-C14:1CoA) <=> Trans-Tetradec-2-enoyl-CoA | cytosol | 5.3.3.8 | WP_031136054.1 or WP_031141367.1 or WP_031144264.1 | -
3-hydroxyacyl-CoA dehydratase (3-hydroxytetradecanoyl-CoA) | (S)-3-Hydroxytetradecanoyl-CoA <=> H2O + Trans-Tetradec-2-enoyl-CoA | cytosol | 4.2.1.74 | WP_031131136.1 or WP_031132767.1 or WP_031134494.1 or WP_031136054.1 or WP_031141367.1 or WP_031142740.1 or WP_031144264.1 | -
Acyl-CoA dehydrogenase (octadecanoyl-CoA) | FAD + Stearoyl-CoA (n-C18:0CoA) <=> FADH2 + Trans-Octadec-2-enoyl-CoA | cytosol | - | WP_031134324.1 or WP_031134595.1 or WP_031137488.1 or WP_031137535.1 or WP_031141620.1 or WP_031142359.1 or WP_045296281.1 | -
3-cis-2-trans-enoyl-CoA isomerase | Octadecenoyl-CoA (n-C18:1CoA) <=> Trans-Octadec-2-enoyl-CoA | cytosol | 5.3.3.8 | WP_031136054.1 or WP_031141367.1 or WP_031144264.1 | -
3-hydroxyacyl-CoA dehydratase (3-hydroxyoctadecanoyl-CoA) | (S)-3-Hydroxyoctadecanoyl-CoA <=> H2O + Trans-Octadec-2-enoyl-CoA | cytosol | 4.2.1.134 | WP_031134494.1 or WP_031136054.1 or WP_031141367.1 or WP_031144264.1 | -
3-cis-2-trans-enoyl-CoA isomerase | Hexadecenoyl-CoA (n-C16:1CoA) <=> Trans-Hexadec-2-enoyl-CoA | cytosol | 5.3.3.8 | WP_031136054.1 or WP_031141367.1 or WP_031144264.1 | -
Acyl-CoA dehydrogenase (hexadecanoyl-CoA) | FAD + Palmitoyl-CoA (n-C16:0CoA) <=> FADH2 + Trans-Hexadec-2-enoyl-CoA | cytosol | 1.3.99.3 | WP_031134324.1 or WP_031134595.1 or WP_031137488.1 or WP_031137535.1 or WP_031141620.1 or WP_031142359.1 or WP_045296281.1 | -
3-hydroxyacyl-CoA dehydratase (3-hydroxyhexadecanoyl-CoA) | (S)-3-Hydroxyhexadecanoyl-CoA <=> H2O + Trans-Hexadec-2-enoyl-CoA | cytosol | 4.2.1.74 | WP_031131136.1 or WP_031132767.1 or WP_031134494.1 or WP_031136054.1 or WP_031141367.1 or WP_031142740.1 or WP_031144264.1 | -
Acetyl-CoA C-acetyltransferase | 2 Acetyl-CoA <=> Acetoacetyl-CoA + CoA | cytosol | 2.3.1.9 | WP_031131411.1 or WP_031132112.1 or WP_031133279.1 or WP_031135232.1 or WP_031138551.1 or WP_031138778.1 or WP_031141018.1 or WP_078899414.1 | -
3-hydroxyacyl-CoA dehydrogenase (acetoacetyl-CoA) | Acetoacetyl-CoA + H+ + NADH <=> (S)-3-Hydroxybutanoyl-CoA + NAD+ | cytosol | 1.1.1.35 | WP_031134494.1 or WP_031136461.1 or WP_031140726.1 | -
3-hydroxyacyl-CoA dehydrogenase (acetoacetyl-CoA) | (S)-3-Hydroxybutanoyl-CoA + NAD+ => Acetoacetyl-CoA + H+ + NADH | cytosol | 1.1.1.35 | WP_031134494.1 | -
3-ketoacyl-CoA thiolase | Acetoacetyl-CoA + CoA => 2 Acetyl-CoA | cytosol | 2.3.1.9 | WP_031131411.1 or WP_031132112.1 or WP_031138551.1 or WP_031141018.1 | -
Acetyl-CoA C-acyltransferase (butanoyl-CoA) (r) | Acetyl-CoA + Butanoyl-CoA <=> 3-Oxohexanoyl-CoA + CoA | cytosol | 2.3.1.9 | WP_031131411.1 or WP_031132112.1 or WP_031138551.1 or WP_031141018.1 | -
3-hydroxyacyl-CoA dehydrogenase (3-oxohexanoyl-CoA) | 3-Oxohexanoyl-CoA + H+ + NADH <=> (S)-3-Hydroxyhexanoyl-CoA + NAD+ | cytosol | 1.1.1.35 | WP_031134494.1 or WP_031136461.1 or WP_031140726.1 | -
3-hydroxyacyl-CoA dehydrogenase (3-oxohexanoyl-CoA) | (S)-3-Hydroxyhexanoyl-CoA + NAD+ => 3-Oxohexanoyl-CoA + H+ + NADH | cytosol | 1.1.1.35 | WP_031134494.1 | -
Acetyl-CoA C-acyltransferase (hexanoyl-CoA) (r) | Acetyl-CoA + Hexanoyl-CoA (n-C6:0CoA) <=> 3-Oxooctanoyl-CoA + CoA | cytosol | 2.3.1.9 | WP_031131411.1 or WP_031132112.1 or WP_031138551.1 or WP_031141018.1 | -
3-hydroxyacyl-CoA dehydrogenase (3-oxooctanoyl-CoA) | 3-Oxooctanoyl-CoA + H+ + NADH <=> (S)-3-Hydroxyoctanoyl-CoA + NAD+ | cytosol | 1.1.1.35 | WP_031134494.1 or WP_031136461.1 or WP_031140726.1 | -
3-hydroxyacyl-CoA dehydrogenase (3-oxooctanoyl-CoA) | (S)-3-Hydroxyoctanoyl-CoA + NAD+ => 3-Oxooctanoyl-CoA + H+ + NADH | cytosol | 1.1.1.35 | WP_031134494.1 | -
Acetyl-CoA C-acyltransferase (octanoyl-CoA) (r) | Acetyl-CoA + Octanoyl-CoA (n-C8:0CoA) <=> 3-Oxodecanoyl-CoA + CoA | cytosol | 2.3.1.9 | WP_031131411.1 or WP_031132112.1 or WP_031138551.1 or WP_031141018.1 | -
3-hydroxyacyl-CoA dehydrogenase (3-oxodecanoyl-CoA) | 3-Oxodecanoyl-CoA + H+ + NADH <=> (S)-3-Hydroxydecanoyl-CoA + NAD+ | cytosol | 1.1.1.35 | WP_031134494.1 or WP_031136461.1 or WP_031140726.1 | -
3-hydroxyacyl-CoA dehydratase (3-hydroxydecanoyl-CoA) | (S)-3-Hydroxydecanoyl-CoA <=> Trans-Dec-2-enoyl-CoA + H2O | cytosol | 4.2.1.74 | WP_031131136.1 or WP_031132767.1 or WP_031134494.1 or WP_031136054.1 or WP_031141367.1 or WP_031142740.1 or WP_031144264.1 | -
Acyl-CoA dehydrogenase (decanoyl-CoA) | Decanoyl-CoA (n-C10:0CoA) + FAD <=> Trans-Dec-2-enoyl-CoA + FADH2 | cytosol | 1.3.99.3 | WP_031134324.1 or WP_031134595.1 or WP_031137488.1 or WP_031137535.1 or WP_031141620.1 or WP_031142359.1 or WP_045296281.1 | -
3-hydroxyacyl-CoA dehydrogenase (3-oxodecanoyl-CoA) | (S)-3-Hydroxydecanoyl-CoA + NAD+ => 3-Oxodecanoyl-CoA + H+ + NADH | cytosol | 1.1.1.35 | WP_031134494.1 | -
Acetyl-CoA C-acyltransferase (dodecanoyl-CoA) (r) | Acetyl-CoA + Dodecanoyl-CoA (n-C12:0CoA) <=> 3-Oxotetradecanoyl-CoA + CoA | cytosol | 2.3.1.9 | WP_031131411.1 or WP_031132112.1 or WP_031138551.1 or WP_031141018.1 | -
3-hydroxyacyl-CoA dehydrogenase (3-oxotetradecanoyl-CoA) | 3-Oxotetradecanoyl-CoA + H+ + NADH <=> (S)-3-Hydroxytetradecanoyl-CoA + NAD+ | cytosol | 1.1.1.35 | WP_031134494.1 or WP_031136461.1 or WP_031140726.1 | -
3-hydroxyacyl-CoA dehydrogenase (3-oxotetradecanoyl-CoA) | (S)-3-Hydroxytetradecanoyl-CoA + NAD+ => 3-Oxotetradecanoyl-CoA + H+ + NADH | cytosol | 1.1.1.35 | WP_031134494.1 | -
Acetyl-CoA C-acyltransferase (tetradecanoyl-CoA) (r) | Acetyl-CoA + Tetradecanoyl-CoA (n-C14:0CoA) <=> 3-Oxohexadecanoyl-CoA + CoA | cytosol | 2.3.1.9 | WP_031131411.1 or WP_031132112.1 or WP_031138551.1 or WP_031141018.1 | -
3-hydroxyacyl-CoA dehydrogenase (3-oxohexadecanoyl-CoA) | 3-Oxohexadecanoyl-CoA + H+ + NADH <=> (S)-3-Hydroxyhexadecanoyl-CoA + NAD+ | cytosol | 1.1.1.35 | WP_031134494.1 or WP_031136461.1 or WP_031140726.1 | -
3-hydroxyacyl-CoA dehydrogenase (3-oxohexadecanoyl-CoA) | (S)-3-Hydroxyhexadecanoyl-CoA + NAD+ => 3-Oxohexadecanoyl-CoA + H+ + NADH | cytosol | 1.1.1.35 | WP_031134494.1 | -
Acetyl-CoA acyltransferase (hexadecanoyl-CoA), (r) | 3-Oxooctadecanoyl-CoA + CoA <=> Acetyl-CoA + Palmitoyl-CoA (n-C16:0CoA) | cytosol | - | WP_031131411.1 or WP_031132112.1 or WP_031138551.1 or WP_031141018.1 | -
Acetyl-CoA carboxylase | Acetyl-CoA + ATP + Bicarbonate => ADP + H+ + Malonyl-CoA + Phosphate | cytosol | 6.4.1.2 | WP_031131179.1 and WP_031132775.1 | -
Malonyl-CoA-ACP transacylase | Acyl carrier protein + Malonyl-CoA <=> CoA + Malonyl-[acyl-carrier protein] | cytosol | 2.3.1.86 | WP_031131300.1 | -
Beta-ketoacyl-ACP synthase | Acetyl-ACP + H+ + Malonyl-[acyl-carrier protein] => Acyl carrier protein + Acetoacetyl-ACP + CO2 | cytosol | 2.3.1.86 | WP_031131295.1 or WP_031137117.1 or WP_045297327.1 or (WP_031131295.1 and WP_031139121.1) | -
Acetyl-CoA ACP transacylase | Acyl carrier protein + Acetyl-CoA <=> Acetyl-ACP + CoA | cytosol | 2.3.1.86 | WP_031131295.1 or WP_031139121.1 or WP_031142585.1 or WP_045297327.1 or (WP_037667104.1 and WP_045297327.1) | -
Beta-ketoacyl-ACP synthase (2) | Acetyl-CoA + H+ + Malonyl-[acyl-carrier protein] => Acetoacetyl-ACP + CO2 + CoA | cytosol | 2.3.1.180 | WP_031131295.1 or WP_031142585.1 or WP_045297327.1 or (WP_031131295.1 and WP_031139121.1) | -
3-hydroxy-myristoyl-ACP synthesis | Dodecanoyl-ACP (n-C12:0ACP) + 2 H+ + Malonyl-[acyl-carrier protein] + NADPH => (R)-3-Hydroxytetradecanoyl-[acyl-carrier protein] + Acyl carrier protein + CO2 + NADP+ | cytosol | - | (WP_031131295.1 and WP_031131441.1) or (WP_031131295.1 and WP_031135363.1 and WP_031139121.1) or (WP_031131295.1 and WP_031139121.1 and WP_031143260.1) | -
Malonyl-ACP decarboxylase | H+ + Malonyl-[acyl-carrier protein] => Acetyl-ACP + CO2 | cytosol | 4.1.1.87 | WP_031131295.1 or WP_045297327.1 | -
Acetyl-CoA C-acyltransferase (decanoyl-CoA) (r) | 3-Oxododecanoyl-CoA + CoA => Acetyl-CoA + Decanoyl-CoA (n-C10:0CoA) | cytosol | 2.3.1.9 | WP_031131411.1 or WP_031132112.1 or WP_031138551.1 or WP_031141018.1 | -
3-hydroxyacyl-CoA dehydrogenase (3-oxododecanoyl-CoA) | 3-Oxododecanoyl-CoA + H+ + NADH <=> (S)-3-Hydroxydodecanoyl-CoA + NAD+ | cytosol | 1.1.1.35 | WP_031134494.1 or WP_031136461.1 or WP_031140726.1 | -
3-hydroxyacyl-CoA dehydrogenase (3-oxododecanoyl-CoA) | (S)-3-Hydroxydodecanoyl-CoA + NAD+ => 3-Oxododecanoyl-CoA + H+ + NADH | cytosol | 1.1.1.35 | WP_031134494.1 | -
3-hydroxyacyl-CoA dehydrogenase (3-oxooctadecanoyl-CoA), peroxisomal | 3-Oxooctadecanoyl-CoA + H+ + NADH <=> (S)-3-Hydroxyoctadecanoyl-CoA + NAD+ | cytosol | 1.1.1.35 | WP_031134494.1 or WP_031136461.1 or WP_031140726.1 | -
3-hydroxyacyl-CoA dehydrogenase (3-oxooctadecanoyl-CoA) | (S)-3-Hydroxyoctadecanoyl-CoA + NAD+ => 3-Oxooctadecanoyl-CoA + H+ + NADH | cytosol | 1.1.1.35 | WP_031134494.1 | -

Subsystem: Membrane Lipid Metabolism